Cell wall organisation > cellulose > cellulose synthase complex (CSC) > secondary cell wall CSC
Brachypodium distachyon, MapMan bin assignment (PLAZA 5.0)

Identifier: 21.1.1.5
Parent bin: Cell wall organisation > cellulose > cellulose synthase complex (CSC)
Child terms with annotated genes: Cell wall organisation > cellulose > cellulose synthase complex (CSC) > secondary cell wall CSC > regulatory protein (TED) (2)

Cell wall organisation > cellulose > cellulose synthase complex (CSC) > secondary cell wall CSC > regulatory protein (TED) (2):
- Bradi4g45531
- LOC100829209 (proline-rich receptor-like protein kinase PERK2)
